L-arginine degradation via AST pathway in Affinibrenneria salicis

Class: Amino-acid degradation. Proteins placed by automatic annotation (unreviewed entries).

Sub-pathway: L-glutamate and succinate from L-arginine
Step 1 of 5: arginine N-succinyltransferase (EC 2.3.1.109). Genes: astA (FJU30_12555, A0A5J5G1C8)
  succinyl-CoA + L-arginine = N(2)-succinyl-L-arginine + CoA + H(+) [RHEA:15185]
Step 2 of 5: N-succinylarginine dihydrolase (EC 3.5.3.23). Genes: astB (FJU30_12545, A0A5J5G184)
  N(2)-succinyl-L-arginine + 2 H2O + 2 H(+) = N(2)-succinyl-L-ornithine + 2 NH4(+) + CO2 [RHEA:19533]
Step 4 of 5: succinylglutamate-semialdehyde dehydrogenase (EC 1.2.1.71). Genes: astD (FJU30_12550, A0A5J5G0U9)
  N-succinyl-L-glutamate 5-semialdehyde + NAD(+) + H2O = N-succinyl-L-glutamate + NADH + 2 H(+) [RHEA:10812]
Step 5 of 5: succinylglutamate desuccinylase (EC 3.5.1.96). Genes: astE (FJU30_12540, A0A5J5G149)
  N-succinyl-L-glutamate + H2O = L-glutamate + succinate [RHEA:15169]
